Phenylalanine metabolism in Muribaculum intestinale YL27
Subsystem of AGORA2 Muribaculum intestinale YL27, a genome-scale metabolic model of Muribaculum intestinale YL27, version 2.01. It holds 11 reactions and 10 genes.
Reactions are grouped by the subsystem they have in other AGORA2 strains.

- D-Erythrose 4-phosphate + H2O + Phosphoenolpyruvate => 2-Dehydro-3-deoxy-D-arabino-heptonate 7-phosphate + phosphate in the cytoplasm. 3-deoxy-D-arabino-heptulosonate 7-phosphate synthetase (EC 4.1.2.15), encoded by unknown gene and ADH68_RS02200 and unknown gene.
- 2-Dehydro-3-deoxy-D-arabino-heptonate 7-phosphate => 3-Dehydroquinate + phosphate in the cytoplasm. 3-dehydroquinate synthase (EC 4.2.3.4), encoded by ADH68_RS03235.
- 3-Dehydroquinate => 3-Dehydroshikimate + H2O in the cytoplasm. 3-dehydroquinate dehydratase, irreversible (EC 4.2.1.10), encoded by ADH68_RS07730.
- 3-Dehydroshikimate + H+ + NADPH <=> NADP+ + Shikimate in the cytoplasm. shikimate dehydrogenase (EC 1.1.1.25), encoded by ADH68_RS11940.
- ATP + Shikimate => ADP + H+ + Shikimate 5-phosphate in the cytoplasm. shikimate kinase (EC 2.7.1.71), encoded by ADH68_RS06280.
- Phosphoenolpyruvate + Shikimate 5-phosphate <=> 5-O-(1-Carboxyvinyl)-3-phosphoshikimate + phosphate in the cytoplasm. 3-phosphoshikimate 1-carboxyvinyltransferase (EC 2.5.1.19), encoded by ADH68_RS08145.
- 5-O-(1-Carboxyvinyl)-3-phosphoshikimate => chorismate + phosphate in the cytoplasm. chorismate synthase (EC 4.2.3.5), encoded by ADH68_RS08835.
- chorismate => Prephenate in the cytoplasm. chorismate mutase (EC 5.4.99.5), no gene assigned.
- L-Arogenate + Oxaloacetate <=> L-aspartate + Prephenate in the cytoplasm. L-arogenate:2-oxoglutarate aminotransferase (EC 2.6.1.57), encoded by ADH68_RS02205.
- H+ + Prephenate => CO2 + H2O + keto-phenylpyruvate in the cytoplasm. prephenate dehydratase (EC 4.2.1.51), encoded by ADH68_RS02210.
- 2-Oxoglutarate + L-phenylalanine <=> L-glutamate + keto-phenylpyruvate in the cytoplasm. Phenylalanine Transaminase (EC 2.6.1.1, 2.6.1.42, 2.6.1.5, 2.6.1.57, 2.6.1.58, 2.6.1.9), encoded by ADH68_RS02205 or (unknown gene and ADH68_RS00670).

Genes: ADH68_RS08835, ADH68_RS02200, ADH68_RS03235, ADH68_RS07730, ADH68_RS02205, ADH68_RS00670, ADH68_RS02210, ADH68_RS08145, ADH68_RS11940, ADH68_RS06280